A KEGG organism pathway
Organism: Pasteurella aerogenes (Prokaryotes > Bacteria > other Gammaproteobacteria > unclassified Pasteurellaceae)
Genes are placed on KEGG's reference pathway by orthology. The organism may not use every step.

## Reaction sequence 1
(1) L-Glutamate => L-Glutamyl-tRNA(Glu). tRNA(Glu) + L-Glutamate + ATP <=> L-Glutamyl-tRNA(Glu) + Diphosphate + AMP (R05578, EC 6.1.1.17). Catalysed by glutamyl-tRNA synthetase: gltX (NCTC13378_02052).
(2) L-Glutamyl-tRNA(Glu) => (S)-4-Amino-5-oxopentanoate. L-Glutamyl-tRNA(Glu) + NADPH + H+ <=> (S)-4-Amino-5-oxopentanoate + tRNA(Glu) + NADP+ (R04109, EC 1.2.1.70). Catalysed by glutamyl-tRNA reductase: hemA (NCTC13378_00923).
(3) (S)-4-Amino-5-oxopentanoate => 5-Aminolevulinate. 5-Aminolevulinate <=> (S)-4-Amino-5-oxopentanoate (R02272, EC 5.4.3.8). Catalysed by glutamate-1-semialdehyde 2,1-aminomutase: hemL (NCTC13378_01262).
(4) 5-Aminolevulinate => Porphobilinogen. 2 5-Aminolevulinate <=> Porphobilinogen + 2 H2O (R00036, EC 4.2.1.24). Catalysed by porphobilinogen synthase: hemB (NCTC13378_00033).
(5) Porphobilinogen => Hydroxymethylbilane. 4 Porphobilinogen + H2O <=> Hydroxymethylbilane + 4 Ammonia (R00084, EC 2.5.1.61). Catalysed by hydroxymethylbilane synthase: hemC (NCTC13378_00300).
(6) Hydroxymethylbilane => Uroporphyrinogen III. Hydroxymethylbilane <=> Uroporphyrinogen III + H2O (R03165, EC 4.2.1.75). Catalysed by uroporphyrinogen-III synthase: hemD (NCTC13378_00299).
(7) Uroporphyrinogen III => Coproporphyrinogen III. Uroporphyrinogen III <=> Coproporphyrinogen III + 4 CO2 (R03197, EC 4.1.1.37). Catalysed by uroporphyrinogen decarboxylase: hemE (NCTC13378_02184).
(8) Coproporphyrinogen III => Protoporphyrinogen IX. Coproporphyrinogen III + 2 S-Adenosyl-L-methionine <=> Protoporphyrinogen IX + 2 CO2 + 2 L-Methionine + 2 5'-Deoxyadenosine (R06895, EC 1.3.98.3). Catalysed by oxygen-independent coproporphyrinogen III oxidase: hemN (NCTC13378_00021).
(9) Protoporphyrinogen IX => Protoporphyrin. Protoporphyrinogen IX + 3 Quinone <=> Protoporphyrin + 3 Hydroquinone (R09489, EC 1.3.5.3). Catalysed by menaquinone-dependent protoporphyrinogen oxidase: hemG (NCTC13378_01747).
(10) Protoporphyrin => Heme. Protoporphyrin + Fe2+ <=> Heme + 2 H+ (R00310, EC 4.98.1.1). Catalysed by protoporphyrin/coproporphyrin ferrochelatase: hemH (NCTC13378_01033).

## Reaction sequence 2
(1) L-Glutamyl-tRNA(Glu) => (S)-4-Amino-5-oxopentanoate. Reaction R04109 (hemA), as in step 2 of reaction sequence 1.
(2) (S)-4-Amino-5-oxopentanoate => 5-Aminolevulinate. Reaction R02272 (hemL), as in step 3 of reaction sequence 1.
(3) 5-Aminolevulinate => Porphobilinogen. Reaction R00036 (hemB), as in step 4 of reaction sequence 1.
(4) Porphobilinogen => Hydroxymethylbilane. Reaction R00084 (hemC), as in step 5 of reaction sequence 1.
(5) Hydroxymethylbilane => Uroporphyrinogen III. Reaction R03165 (hemD), as in step 6 of reaction sequence 1.
(6) Uroporphyrinogen III => Precorrin 2. 2 S-Adenosyl-L-methionine + Uroporphyrinogen III <=> 2 S-Adenosyl-L-homocysteine + Precorrin 2 (R03194, EC 2.1.1.107). Catalysed by uroporphyrin-III C-methyltransferase / precorrin-2 dehydrogenase / sirohydrochlorin ferrochelatase: cysG (NCTC13378_01291); uroporphyrin-III C-methyltransferase: NCTC13378_00298.
(7) Precorrin 2 => Sirohydrochlorin. Precorrin 2 + NAD+ <=> Sirohydrochlorin + NADH + H+ (R03947, EC 1.3.1.76). Catalysed by uroporphyrin-III C-methyltransferase / precorrin-2 dehydrogenase / sirohydrochlorin ferrochelatase: cysG.
(8) Sirohydrochlorin => Siroheme. Siroheme + 2 H+ <=> Fe2+ + Sirohydrochlorin (R02864, EC 4.99.1.4). Catalysed by uroporphyrin-III C-methyltransferase / precorrin-2 dehydrogenase / sirohydrochlorin ferrochelatase: cysG.

## Further reactions
- Coproporphyrin III => Fe-coproporphyrin III. Fe-coproporphyrin III + 2 H+ <=> Coproporphyrin III + Fe2+ (R11329, EC 4.99.1.9). Catalysed by protoporphyrin/coproporphyrin ferrochelatase: hemH.
- Uroporphyrinogen I => Coproporphyrinogen I. Uroporphyrinogen I <=> Coproporphyrinogen I + 4 CO2 (R04972, EC 4.1.1.37). Catalysed by uroporphyrinogen decarboxylase: hemE.

The pathway described above: Porphyrin metabolism - Pasteurella aerogenes
KEGG pathway paet00860
Class: Metabolism > Metabolism of cofactors and vitamins

## Modules complete in this genome
- Heme biosynthesis, plants and bacteria, glutamate => heme (M00121)
- Siroheme biosynthesis, glutamyl-tRNA => siroheme (M00846)
